Arginine biosynthesis - Legionella jordanis
KEGG pathway ljr00220
Organism: Legionella jordanis (Prokaryotes > Bacteria > other Gammaproteobacteria > Legionella)
The steps and any description are KEGG's general ones. This genome's genes are matched to them by orthology.
Class: Metabolism > Amino acid metabolism

[Ornithine-ammonia cycle (module M00978, partly present)]
(1) Ammonia => L-Glutamine. ATP + L-Glutamate + Ammonia <=> ADP + Orthophosphate + L-Glutamine (R00253, EC 6.3.1.2). Catalysed by glutamine synthetase: glnA_1 (NCTC11533_01290), glnA_2 (NCTC11533_02235).
(2) L-Glutamine => Carbamoyl phosphate. 2 ATP + L-Glutamine + HCO3- + H2O <=> 2 ADP + Orthophosphate + L-Glutamate + Carbamoyl phosphate (R00575, EC 6.3.5.5). Catalysed by carbamoyl-phosphate synthase large subunit: carB (NCTC11533_00766), NCTC11533_01368; carbamoyl-phosphate synthase small subunit: carA (NCTC11533_00610).
(3) Carbamoyl phosphate => L-Citrulline. Reaction R01398. No gene is listed for this step.
(4) L-Citrulline => N-(L-Arginino)succinate. ATP + L-Citrulline + L-Aspartate <=> AMP + Diphosphate + N-(L-Arginino)succinate (R01954, EC 6.3.4.5). Catalysed by argininosuccinate synthase: argG (NCTC11533_00337).
(5) N-(L-Arginino)succinate => L-Arginine. N-(L-Arginino)succinate <=> Fumarate + L-Arginine (R01086, EC 4.3.2.1). Catalysed by argininosuccinate lyase: argH (NCTC11533_00336).
(6) L-Arginine => CO2 + Ammonia. Reaction R13308. No gene is listed for this step.

[Further reactions]
* N-Acetyl-L-glutamate 5-semialdehyde => N-Acetylornithine. N-Acetylornithine + 2-Oxoglutarate <=> N-Acetyl-L-glutamate 5-semialdehyde + L-Glutamate (R02283, EC 2.6.1.11). Catalysed by acetylornithine/N-succinyldiaminopimelate aminotransferase: argD (NCTC11533_02783).
* L-Glutamate <=> Ammonia. L-Glutamate + NAD+ + H2O <=> 2-Oxoglutarate + Ammonia + NADH + H+ (R00243, EC 1.4.1.2). Catalysed by glutamate dehydrogenase: gdhB (NCTC11533_01510).
* L-Glutamine => Ammonia. L-Glutamine + H2O <=> L-Glutamate + Ammonia (R00256, EC 3.5.1.2, 6.3.5.5). Catalysed by glutaminase: glsA1 (NCTC11533_01047); carbamoyl-phosphate synthase large subunit: carB, NCTC11533_01368; carbamoyl-phosphate synthase small subunit: carA.
* 2-Oxoglutarate => L-Glutamate. L-Aspartate + 2-Oxoglutarate <=> Oxaloacetate + L-Glutamate (R00355, EC 2.6.1.1). Catalysed by aspartate aminotransferase: NCTC11533_02850.
